A KEGG organism pathway
Organism: Rippkaea orientalis PCC 8801 (Prokaryotes > Bacteria > Cyanobacteriota > Rippkaea)
The steps and any description are KEGG's general ones. This genome's genes are matched to them by orthology.

Reaction sequence 1
(1) GTP => Formamidopyrimidine nucleoside triphosphate. GTP + H2O <=> Formamidopyrimidine nucleoside triphosphate (R00428, EC 3.5.4.16). Catalysed by GTP cyclohydrolase IA: PCC8801_0864, PCC8801_0912.
(2) Formamidopyrimidine nucleoside triphosphate => 2,5-Diaminopyrimidine nucleoside triphosphate. Formamidopyrimidine nucleoside triphosphate + H2O <=> 2,5-Diaminopyrimidine nucleoside triphosphate + Formate (R05046, EC 3.5.4.16). Catalysed by GTP cyclohydrolase IA: PCC8801_0864, PCC8801_0912.
(3) 2,5-Diaminopyrimidine nucleoside triphosphate <=> 2,5-Diamino-6-(5'-triphosphoryl-3',4'-trihydroxy-2'-oxopentyl)-amino-4-oxopyrimidine (R05048, EC 3.5.4.16). Catalysed by GTP cyclohydrolase IA: PCC8801_0864, PCC8801_0912.
(4) 2,5-Diamino-6-(5'-triphosphoryl-3',4'-trihydroxy-2'-oxopentyl)-amino-4-oxopyrimidine => 7,8-Dihydroneopterin 3'-triphosphate. 7,8-Dihydroneopterin 3'-triphosphate + H2O <=> 2,5-Diamino-6-(5'-triphosphoryl-3',4'-trihydroxy-2'-oxopentyl)-amino-4-oxopyrimidine (R04639, EC 3.5.4.16). Catalysed by GTP cyclohydrolase IA: PCC8801_0864, PCC8801_0912.
(5) 7,8-Dihydroneopterin 3'-triphosphate => 6-Carboxy-5,6,7,8-tetrahydropterin. 7,8-Dihydroneopterin 3'-triphosphate + H2O <=> 6-Carboxy-5,6,7,8-tetrahydropterin + Acetaldehyde + Triphosphate (R09959, EC 4.1.2.50). Catalysed by 6-pyruvoyltetrahydropterin/6-carboxytetrahydropterin synthase: PCC8801_0124, PCC8801_2427.
(6) 6-Carboxy-5,6,7,8-tetrahydropterin => 7-Carboxy-7-carbaguanine. 6-Carboxy-5,6,7,8-tetrahydropterin <=> 7-Carboxy-7-carbaguanine + Ammonia (R10002, EC 4.3.99.3). Catalysed by 7-carboxy-7-deazaguanine synthase: PCC8801_1116.
(7) 7-Carboxy-7-carbaguanine => 7-Cyano-7-carbaguanine. 2 ATP + Ammonia + 7-Carboxy-7-carbaguanine <=> 2 AMP + 2 Diphosphate + 7-Cyano-7-carbaguanine (R09978, EC 6.3.4.20). Catalysed by 7-cyano-7-deazaguanine synthase: PCC8801_2002.
(8) 7-Cyano-7-carbaguanine => 7-Aminomethyl-7-carbaguanine. 7-Aminomethyl-7-carbaguanine + 2 NADP+ <=> 7-Cyano-7-carbaguanine + 2 NADPH + 2 H+ (R07605, EC 1.7.1.13). Catalysed by 7-cyano-7-deazaguanine reductase: PCC8801_3009.

Reaction sequence 2
(1) GTP => (8S)-3',8-Cyclo-7,8-dihydroguanosine 5'-triphosphate. GTP + S-Adenosyl-L-methionine + Reduced acceptor <=> (8S)-3',8-Cyclo-7,8-dihydroguanosine 5'-triphosphate + 5'-Deoxyadenosine + L-Methionine + Acceptor (R09394, EC 4.1.99.22). Catalysed by GTP 3',8-cyclase: PCC8801_1769.
(2) (8S)-3',8-Cyclo-7,8-dihydroguanosine 5'-triphosphate => Precursor Z. (8S)-3',8-Cyclo-7,8-dihydroguanosine 5'-triphosphate + H2O <=> Precursor Z + Diphosphate (R11372, EC 4.6.1.17). Catalysed by cyclic pyranopterin monophosphate synthase: PCC8801_3482.
(3) Precursor Z => Molybdopterin. Precursor Z + 2 Thiocarboxy-[sulfur-carrier protein] <=> Molybdopterin + 2 Sulfur-carrier protein (R09395, EC 2.8.1.12). Catalysed by molybdopterin synthase catalytic subunit: PCC8801_0772.
(4) Molybdopterin => Adenylated molybdopterin. ATP + Molybdopterin <=> Diphosphate + Adenylated molybdopterin (R09726, EC 2.7.7.75). Catalysed by molybdopterin adenylyltransferase: PCC8801_1210.
(5) Adenylated molybdopterin => Molybdoenzyme molybdenum cofactor. Adenylated molybdopterin + Molybdate <=> Molybdoenzyme molybdenum cofactor + AMP + H2O (R09735, EC 2.10.1.1). Catalysed by molybdopterin molybdotransferase: PCC8801_3584.

Reaction sequence 3 (genes listed for only part of it)
(1) GTP => Formamidopyrimidine nucleoside triphosphate. Reaction R00428 (PCC8801_0864, PCC8801_0912), as in step 1 of reaction sequence 1.
(2) Formamidopyrimidine nucleoside triphosphate => 2,5-Diaminopyrimidine nucleoside triphosphate. Reaction R05046 (PCC8801_0864, PCC8801_0912), as in step 2 of reaction sequence 1.
(3) 2,5-Diaminopyrimidine nucleoside triphosphate => 2,5-Diamino-6-(5'-triphosphoryl-3',4'-trihydroxy-2'-oxopentyl)-amino-4-oxopyrimidine. Reaction R05048 (PCC8801_0864, PCC8801_0912), as in step 3 of reaction sequence 1.
(4) 2,5-Diamino-6-(5'-triphosphoryl-3',4'-trihydroxy-2'-oxopentyl)-amino-4-oxopyrimidine => 7,8-Dihydroneopterin 3'-triphosphate. Reaction R04639 (PCC8801_0864, PCC8801_0912), as in step 4 of reaction sequence 1.
(5) 7,8-Dihydroneopterin 3'-triphosphate => Dihydroneopterin phosphate. Reaction R04638. No gene is listed for this step.
(6) Dihydroneopterin phosphate => 7,8-Dihydroneopterin. Reaction R04621. No gene is listed for this step.
- Alternative to steps 5-6: 7,8-Dihydroneopterin 3'-triphosphate => 7,8-Dihydroneopterin. 7,8-Dihydroneopterin 3'-triphosphate + 3 H2O <=> 7,8-Dihydroneopterin + 3 Orthophosphate (R04620, EC 3.1.3.1). Catalysed by alkaline phosphatase: PCC8801_1983; alkaline phosphatase D: PCC8801_0884, PCC8801_4022.
(7) 7,8-Dihydroneopterin => 6-(Hydroxymethyl)-7,8-dihydropterin. 7,8-Dihydroneopterin <=> Glycolaldehyde + 6-(Hydroxymethyl)-7,8-dihydropterin (R03504, EC 4.1.2.25). Catalysed by 7,8-dihydroneopterin aldolase/epimerase/oxygenase: PCC8801_0444.
(8) 6-(Hydroxymethyl)-7,8-dihydropterin => 6-Hydroxymethyl-7,8-dihydropterin diphosphate. ATP + 6-(Hydroxymethyl)-7,8-dihydropterin <=> AMP + 6-Hydroxymethyl-7,8-dihydropterin diphosphate (R03503, EC 2.7.6.3). Catalysed by 2-amino-4-hydroxy-6-hydroxymethyldihydropteridine diphosphokinase: PCC8801_1439, PCC8801_3168.
(9) From the product of step 7: 6-(Hydroxymethyl)-7,8-dihydropterin => Dihydropteroate. 6-(Hydroxymethyl)-7,8-dihydropterin + 4-Aminobenzoate <=> Dihydropteroate + H2O (R03066, EC 2.5.1.15). Catalysed by dihydropteroate synthase: PCC8801_2354.
(10) From the product of step 8: 6-Hydroxymethyl-7,8-dihydropterin diphosphate => Dihydropteroate. 6-Hydroxymethyl-7,8-dihydropterin diphosphate + 4-Aminobenzoate <=> Diphosphate + Dihydropteroate (R03067, EC 2.5.1.15). Catalysed by dihydropteroate synthase: PCC8801_2354.
(11) Dihydropteroate => Dihydrofolate. ATP + Dihydropteroate + L-Glutamate <=> ADP + Orthophosphate + Dihydrofolate (R02237, EC 6.3.2.12, 6.3.2.17). Catalysed by dihydrofolate synthase / folylpolyglutamate synthase: PCC8801_0207, PCC8801_2807.
(12) Dihydrofolate <=> Tetrahydrofolate. Reaction R00936 or R00939. No gene is listed for this step.

Further reactions
- GTP => 2,5-Diamino-6-(5-phospho-D-ribosylamino)pyrimidin-4(3H)-one. GTP + 4 H2O <=> Formate + 2,5-Diamino-6-(5-phospho-D-ribosylamino)pyrimidin-4(3H)-one + 2 Orthophosphate (R00425, EC 3.5.4.25). Catalysed by 3,4-dihydroxy 2-butanone 4-phosphate synthase / GTP cyclohydrolase II: PCC8801_3439.
- 7,8-Dihydroneopterin 3'-triphosphate => 6-Pyruvoyltetrahydropterin. 7,8-Dihydroneopterin 3'-triphosphate <=> 6-Pyruvoyltetrahydropterin + Triphosphate (R04286, EC 4.2.3.12). Catalysed by 6-pyruvoyltetrahydropterin/6-carboxytetrahydropterin synthase: PCC8801_0124, PCC8801_2427.
- 7,8-Dihydroneopterin => 7,8-Dihydroxanthopterin. 7,8-Dihydroneopterin + Oxygen <=> 7,8-Dihydroxanthopterin + Formate + Glycolaldehyde (R11037, EC 1.13.11.81). Catalysed by 7,8-dihydroneopterin aldolase/epimerase/oxygenase: PCC8801_0444.
- 7,8-Dihydroneopterin <=> 7,8-Dihydromonapterin (R11073, EC 5.1.99.8). Catalysed by 7,8-dihydroneopterin aldolase/epimerase/oxygenase: PCC8801_0444.
- Tetrahydrofolate <=> THF-L-glutamate. ATP + Tetrahydrofolate + L-Glutamate <=> ADP + Orthophosphate + THF-L-glutamate (R00942, EC 6.3.2.17). Catalysed by dihydrofolate synthase / folylpolyglutamate synthase: PCC8801_0207, PCC8801_2807.
- 4a-Hydroxytetrahydrobiopterin => Dihydrobiopterin. 4a-Hydroxytetrahydrobiopterin <=> Dihydrobiopterin + H2O (R04734, EC 4.2.1.96). Catalysed by 4a-hydroxytetrahydrobiopterin dehydratase: PCC8801_0345, PCC8801_0680.
- Molybdoenzyme molybdenum cofactor => Guanylyl molybdenum cofactor. Molybdoenzyme molybdenum cofactor + GTP <=> Guanylyl molybdenum cofactor + Diphosphate (R11581, EC 2.7.7.77). Catalysed by molybdenum cofactor guanylyltransferase: PCC8801_0184.
- Chorismate => 4-Amino-4-deoxychorismate. Chorismate + L-Glutamine <=> 4-Amino-4-deoxychorismate + L-Glutamate (R01716, EC 2.6.1.85). Catalysed by para-aminobenzoate synthetase component I: PCC8801_2866.
- 4-Amino-4-deoxychorismate => 4-Aminobenzoate. 4-Amino-4-deoxychorismate <=> 4-Aminobenzoate + Pyruvate (R05553, EC 4.1.3.38). Catalysed by 4-amino-4-deoxychorismate lyase: PCC8801_4306.
- THF-polyglutamate <=> THF-polyglutamate. ATP + THF-polyglutamate(n) + L-Glutamate <=> ADP + Orthophosphate + THF-polyglutamate(n+1) (R04241, EC 6.3.2.17). Catalysed by dihydrofolate synthase / folylpolyglutamate synthase: PCC8801_0207, PCC8801_2807.

Compounds on the reference map, across all species
GTP; Tetrahydrofolate; 5-Phospho-alpha-D-ribose 1-diphosphate; 4-Hydroxybenzoate; Chorismate; Glycolaldehyde; Dihydrobiopterin; Tetrahydrobiopterin; Dihydrofolate; Folate; 4-Aminobenzoate; Sepiapterin; Dihydropteroate; 5,6,7,8-Tetrahydromethanopterin; 6-(Hydroxymethyl)-7,8-dihydropterin; 2,5-Diamino-6-(5-phospho-D-ribosylamino)pyrimidin-4(3H)-one; Pyrimidodiazepine; 7,8-Dihydrobiopterin; THF-polyglutamate; 6-Pyruvoyltetrahydropterin; 6-Lactoyl-5,6,7,8-tetrahydropterin; 6-Hydroxymethyl-7,8-dihydropterin diphosphate; 7,8-Dihydroneopterin; 7,8-Dihydroneopterin 3'-triphosphate; Formamidopyrimidine nucleoside triphosphate; 2,5-Diaminopyrimidine nucleoside triphosphate; Molybdopterin; Dihydroneopterin phosphate; Neopterin; 7,8-Dihydromethanopterin; 2,5-Diamino-6-(5'-triphosphoryl-3',4'-trihydroxy-2'-oxopentyl)-amino-4-oxopyrimidine; Biopterin; THF-L-glutamate; 4-Amino-4-deoxychorismate; 4a-Hydroxytetrahydrobiopterin; 7-Cyano-7-carbaguanine; 7-Aminomethyl-7-carbaguanine; Molybdoenzyme molybdenum cofactor; Precursor Z; Tetrahydrosarcinapterin; Adenylated molybdopterin; Guanylyl molybdenum cofactor; 6-Carboxy-5,6,7,8-tetrahydropterin; 7-Carboxy-7-carbaguanine; L-threo-Tetrahydrobiopterin; 4-(beta-D-Ribofuranosyl)aniline 5'-phosphate; N-[(7,8-Dihydropterin-6-yl)methyl]-4-(beta-D-ribofuranosyl)aniline 5'-phosphate; 7,8-Dihydroneopterin 2'-phosphate; 7,8-Dihydroneopterin 2',3'-cyclic phosphate; 5,6,7,8-Tetrahydromonapterin; 7,8-Dihydromonapterin; 7,8-Dihydroxanthopterin; 7,8-Dihydromonapterin 3'-triphosphate; 4-(beta-D-Ribofuranosyl)phenol 5'-phosphate; (8S)-3',8-Cyclo-7,8-dihydroguanosine 5'-triphosphate; Cytidylyl molybdenum cofactor; Thio-molybdenum cofactor; 6-(1'-Hydroxy-2'-oxopropyl)-tetrahydropterin

The pathway described above: Folate biosynthesis - Rippkaea orientalis PCC 8801
KEGG pathway cyp00790
Class: Metabolism > Metabolism of cofactors and vitamins

Modules complete in this genome
- Molybdenum cofactor biosynthesis, GTP => molybdenum cofactor (M00880)
- PreQ1 biosynthesis, GTP => 7-Aminomethyl-7-deazaguanine (M00988)

Related pathways
- Purine metabolism; Phenylalanine, tyrosine and tryptophan biosynthesis; One carbon pool by folate; Methane metabolism
